EMBL GEMs Colwellia piezophila ATCC BAA 637: Purine and Pyrimidine Biosynthesis
Organism: Colwellia piezophila ATCC BAA 637
23 reactions and 23 genes.
The model file names no subsystems; reactions are grouped by the subsystem or pathway that their identifiers have in BiGG, VMH, KEGG or MetaCyc, so a group may be only a fragment of its pathway.

- L-Aspartate + GTP + IMP → N6-(1,2-Dicarboxyethyl)-AMP + GDP + 2 H+ + Phosphate in the cytosol. Adenylosuccinate synthase (EC 6.3.4.4), encoded by WP_019029167.1.
- N6-(1,2-Dicarboxyethyl)-AMP ⇌ AMP + Fumarate in the cytosol. Adenylsuccinate lyase (EC 4.3.2.2), encoded by WP_019029126.1.
- (S)-2-[5-Amino-1-(5-phospho-D-ribosyl)imidazole-4-carboxamido]succinate ⇌ 5-Amino-1-(5-Phospho-D-ribosyl)imidazole-4-carboxamide + Fumarate in the cytosol. Adenylosuccinate lyase (EC 4.3.2.2), encoded by WP_019029126.1.
- 10-Formyltetrahydrofolate + 5-Amino-1-(5-Phospho-D-ribosyl)imidazole-4-carboxamide ⇌ 5-Formamido-1-(5-phospho-D-ribosyl)imidazole-4-carboxamide + 5,6,7,8-Tetrahydrofolate in the cytosol. Phosphoribosylaminoimidazolecarboxamide formyltransferase (EC 2.1.2.3), encoded by WP_019029597.1.
- H2O + IMP ⇌ 5-Formamido-1-(5-phospho-D-ribosyl)imidazole-4-carboxamide in the cytosol. IMP cyclohydrolase (EC 3.5.4.10), encoded by WP_019029597.1.
- 10-Formyltetrahydrofolate + N1-(5-Phospho-D-ribosyl)glycinamide ⇌ N2-Formyl-N1-(5-phospho-D-ribosyl)glycinamide + H+ + 5,6,7,8-Tetrahydrofolate in the cytosol. Phosphoribosylglycinamide formyltransferase (EC 2.1.2.2), encoded by WP_019027677.1.
- ATP + N2-Formyl-N1-(5-phospho-D-ribosyl)glycinamide + L-Glutamine + H2O → ADP + 2-(Formamido)-N1-(5-phospho-D-ribosyl)acetamidine + L-Glutamate + H+ + Phosphate in the cytosol. Phosphoribosylformylglycinamidine synthase (EC 6.3.5.3), encoded by WP_026301161.1.
- ATP + 2-(Formamido)-N1-(5-phospho-D-ribosyl)acetamidine → ADP + 5-amino-1-(5-phospho-D-ribosyl)imidazole + 2 H+ + Phosphate in the cytosol. Phosphoribosylaminoimidazole synthase (EC 6.3.3.1), encoded by WP_019027678.1.
- 5-amino-1-(5-phospho-D-ribosyl)imidazole + ATP + Bicarbonate → 5-phosphoribosyl-5-carboxyaminoimidazole + ADP + H+ + Phosphate in the cytosol. Phosphoribosylaminoimidazole carboxylase (EC 6.3.4.18), encoded by WP_019028810.1.
- 5-amino-1-(5-phospho-D-ribosyl)imidazole-4-carboxylate ⇌ 5-phosphoribosyl-5-carboxyaminoimidazole in the cytosol. Phosphoribosylaminoimidazole carboxylase (mutase rxn) (EC 5.4.99.18), encoded by WP_019028811.1.
- L-Aspartate + Carbamoyl phosphate → N-Carbamoyl-L-aspartate + H+ + Phosphate in the cytosol. Aspartate carbamoyltransferase (EC 2.1.3.2), encoded by WP_026301350.1.
- (S)-Dihydroorotate + H2O ⇌ N-Carbamoyl-L-aspartate + H+ in the cytosol. Dihydroorotase (EC 3.5.2.3), encoded by WP_019025856.1 or WP_019028148.1 or WP_019029253.1 or WP_026301350.1.
- ATP + L-Glutamine + H2O + UTP → ADP + CTP + L-Glutamate + 2 H+ + Phosphate in the cytosol. CTP synthase (glutamine) (EC 6.3.4.2), encoded by WP_019028519.1.
- (S)-Dihydroorotate + Ubiquinone-8 → Orotate + Ubiquinol-8 in the cytosol. Dihydoorotic acid dehydrogenase (quinone8), encoded by WP_019029060.1.
- Orotidine 5'-phosphate + Diphosphate ⇌ Orotate + 5-Phospho-alpha-D-ribose 1-diphosphate in the cytosol. Orotate phosphoribosyltransferase (EC 2.4.2.10), encoded by WP_019029671.1.
- L-Glutamine + H2O + 5-Phospho-alpha-D-ribose 1-diphosphate → L-Glutamate + Diphosphate + 5-Phospho-beta-D-ribosylamine in the cytosol. Glutamine phosphoribosyldiphosphate amidotransferase (EC 2.4.2.14), encoded by WP_019025741.1.
- ATP + Glycine + 5-Phospho-beta-D-ribosylamine ⇌ ADP + N1-(5-Phospho-D-ribosyl)glycinamide + H+ + Phosphate in the cytosol. Phosphoribosylglycinamide synthase (EC 6.3.4.13), encoded by WP_019029599.1.
- (S)-Dihydroorotate + Menaquinone 8 → Menaquinol 8 + Orotate in the cytosol. Dihydroorotic acid (menaquinone-8), encoded by WP_019029060.1.
- (S)-Dihydroorotate + O2 → Hydrogen peroxide + Orotate in the cytosol. Dihydoorotic acid dehydrogenase  irreversible (EC 1.3.99.11), encoded by WP_019029060.1.
- H2O + IMP + NAD+ → H+ + NADH + Xanthosine 5'-phosphate in the cytosol. IMP dehydrogenase (EC 1.1.1.205), encoded by WP_019027842.1 or WP_019028398.1 or WP_019028689.1.
- ATP + L-Glutamine + H2O + Xanthosine 5'-phosphate → AMP + L-Glutamate + GMP + 2 H+ + Diphosphate in the cytosol. GMP synthase (EC 6.3.5.2), encoded by WP_019028399.1.
- H+ + Orotidine 5'-phosphate → CO2 + UMP in the cytosol. Orotidine-5'-phosphate decarboxylase (EC 4.1.1.23), encoded by WP_019027926.1.
- 5-amino-1-(5-phospho-D-ribosyl)imidazole-4-carboxylate + L-Aspartate + ATP → (S)-2-[5-Amino-1-(5-phospho-D-ribosyl)imidazole-4-carboxamido]succinate + ADP + H+ + Phosphate in the cytosol. Phosphoribosylaminoimidazolesuccinocarboxamide synthase (EC 6.3.2.6), encoded by WP_019029133.1.